LPS lipid A biosynthesis in Povalibacter uvarum

Class: Bacterial outer membrane biogenesis. Proteins placed by automatic annotation (unreviewed entries).

Member: UDP-N-acetylglucosamine diphosphorylase (EC 2.7.7.23); glucosamine-1-phosphate N-acetyltransferase (EC 2.3.1.157). Genes: glmU (HNQ60_002012, A0A841HKN0)
  N-acetyl-alpha-D-glucosamine 1-phosphate + UTP + H(+) = UDP-N-acetyl-alpha-D-glucosamine + diphosphate [RHEA:13509]
  alpha-D-glucosamine 1-phosphate + acetyl-CoA = N-acetyl-alpha-D-glucosamine 1-phosphate + CoA + H(+) [RHEA:13725]
Member: UDP-3-O-(3-hydroxymyristoyl)glucosamine N-acyltransferase (EC 2.3.1.191). Genes: lpxD (HNQ60_000589, A0A841HGD2)
  a UDP-3-O-[(3R)-3-hydroxyacyl]-alpha-D-glucosamine + a (3R)-hydroxyacyl-[ACP] = a UDP-2-N,3-O-bis[(3R)-3-hydroxyacyl]-alpha-D-glucosamine + holo-[ACP] + H(+) [RHEA:53836]
Member: lipid-A-disaccharide synthase (EC 2.4.1.182). Genes: lpxB (HNQ60_000592, A0A841HG48)
  a lipid X + a UDP-2-N,3-O-bis[(3R)-3-hydroxyacyl]-alpha-D-glucosamine = a lipid A disaccharide + UDP + H(+) [RHEA:67828]
